# D-Amino acid metabolism - Solanum pennellii
KEGG pathway spen00470
Organism: Solanum pennellii (Eukaryotes > Plants > Eudicots > Nightshade family)
Genes are placed on KEGG's reference pathway by orthology. The organism may not use every step.
Class: Metabolism > Metabolism of other amino acids

[Reactions]
  L-Serine <=> D-Serine (R00589, EC 5.1.1.18). Catalysed by serine racemase: 107028643, 107028645, 107028646.
  D-Cysteine => Pyruvate. D-Cysteine + H2O <=> Hydrogen sulfide + Ammonia + Pyruvate (R01874, EC 4.4.1.15). Catalysed by D-cysteine desulfhydrase: 107010342, 107014766.
  LL-2,6-Diaminoheptanedioate <=> meso-2,6-Diaminoheptanedioate (R02735, EC 5.1.1.7). Catalysed by diaminopimelate epimerase: 107031742.
  meso-2,6-Diaminoheptanedioate => L-Lysine. meso-2,6-Diaminoheptanedioate <=> L-Lysine + CO2 (R00451, EC 4.1.1.20). Catalysed by diaminopimelate decarboxylase: 107007852.

[Compounds on the reference map, across all species]
Pyruvate; L-Glutamate; 2-Oxoglutarate; Oxaloacetate; Glycine; L-Alanine; L-Lysine; L-Aspartate; L-Arginine; L-Glutamine; L-Serine; L-Methionine; L-Ornithine; L-Phenylalanine; Acetaldehyde; L-Cysteine; D-Alanine; Putrescine; L-Histidine; L-Proline; Phenylpyruvate; L-Threonine; D-Glutamate; D-Aspartate; 5-Aminopentanoate; 2,5-Dioxopentanoate; D-Ornithine; N-Acetyl-L-glutamate; LL-2,6-Diaminoheptanedioate; meso-2,6-Diaminoheptanedioate; UDP-N-acetylmuramoyl-L-alanyl-D-glutamate; D-Lysine; D-Serine; D-Proline; D-Arginine; D-Cysteine; D-Glutamine; D-Threonine; D-Methionine; D-Alanyl-D-alanine; 5-Amino-2-oxopentanoic acid; Hydroxyproline; 4-Methylthio-2-oxobutanoic acid; Bacitracin; Cadaverine; D-Lombricine; 5-Oxo-D-proline; D-Phenylalanine; N-Phospho-D-lombricine; 6-Amino-2-oxohexanoate; 2-Amino-4-oxopentanoic acid; cis-4-Hydroxy-D-proline; 1-Pyrroline-2-carboxylate; 5-Guanidino-2-oxopentanoate; 5-D-Glutamyl-D-glutamyl-peptide; (2R,4S)-2,4-Diaminopentanoate; O-D-Alanyl-poly(ribitol phosphate); 1-Pyrroline-4-hydroxy-2-carboxylate; D-Alanyl-alanyl-poly(glycerolphosphate); (2R,5S)-2,5-Diaminohexanoate; N-Acetyl-D-phenylalanine; 2-Amino-5-oxohexanoate; Linatine; 2-Oxo-4-hydroxy-5-aminovalerate; Pyrrole-2-carboxylate; D-Histidine; Staphylopine; (2S)-2-Amino-4-{[(1R)-1-carboxy-2-(1H-imidazol-4-yl)ethyl]amino}butanoate; N-Acetyl-D-glutamate

[Related pathways]
  Glycolysis / Gluconeogenesis; Citrate cycle (TCA cycle); Alanine, aspartate and glutamate metabolism; Glycine, serine and threonine metabolism; Cysteine and methionine metabolism; Lysine biosynthesis; Lysine degradation; Arginine and proline metabolism; Histidine metabolism; Phenylalanine metabolism; Pyruvate metabolism
